Organism: Saccharothrix espanaensis DSM 44229. Proteins placed by automatic annotation (unreviewed entries).

Sub-pathway: IMP from hypoxanthine
Step 1 of 1: hypoxanthine phosphoribosyltransferase (EC 2.4.2.8). Genes: hpt (BN6_03480, K0JS89)
  GMP + diphosphate = guanine + 5-phospho-alpha-D-ribose 1-diphosphate [RHEA:25424]
  IMP + diphosphate = hypoxanthine + 5-phospho-alpha-D-ribose 1-diphosphate [RHEA:17973]

Pathway: IMP biosynthesis via salvage pathway (purine metabolism) in Saccharothrix espanaensis DSM 44229.
